Organism: Glycine max
Source: MapMan bin assignment (MapMan store resource 533)

Genes assigned to this bin (2):
- LOC100527223 (uncharacterized LOC100527223)
- LOC100797316 (succinate dehydrogenase assembly factor 4, mitochondrial)

MapMan bin: Cellular respiration > tricarboxylic acid cycle > succinate dehydrogenase complex > assembly > assembly factor (SDHAF4)
Identifier: 2.3.6.2.2
Parent bin: Cellular respiration > tricarboxylic acid cycle > succinate dehydrogenase complex > assembly
